One subsystem of EMBL GEMs Caldalkalibacillus thermarum TA2 A1, a genome-scale metabolic model of Caldalkalibacillus thermarum TA2 A1: 7 reactions and 5 genes.
The model file names no subsystems; reactions are grouped by the subsystem or pathway that their identifiers have in BiGG, VMH, KEGG or MetaCyc, so a group may be only a fragment of its pathway.

- GTP + Nicotinamide adenine dinucleotide => GDP + H+ + Nicotinamide adenine dinucleotide phosphate in the cytosol. NAD kinase  GTP (EC 2.7.1.23), encoded by WP_007503451.1.
- DATP + Nicotinamide adenine dinucleotide => DADP + H+ + Nicotinamide adenine dinucleotide phosphate in the cytosol. NAD kinase  dATP (EC 2.7.1.23), encoded by WP_007503451.1.
- DGTP + Nicotinamide adenine dinucleotide => DGDP + H+ + Nicotinamide adenine dinucleotide phosphate in the cytosol. NAD kinase  dGTP (EC 2.7.1.23), encoded by WP_007503451.1.
- DCTP + Nicotinamide adenine dinucleotide => DCDP + H+ + Nicotinamide adenine dinucleotide phosphate in the cytosol. NAD kinase  dCTP (EC 2.7.1.23), encoded by WP_007503451.1.
- DTTP + Nicotinamide adenine dinucleotide => DTDP + H+ + Nicotinamide adenine dinucleotide phosphate in the cytosol. NAD kinase  dTTP (EC 2.7.1.23), encoded by WP_007503451.1.
- ATP + N2-Formyl-N1-(5-phospho-D-ribosyl)glycinamide + L-Glutamine + H2O => ADP + 2-(Formamido)-N1-(5-phospho-D-ribosyl)acetamidine + L-Glutamate + 2 H+ + Phosphate in the cytosol. Phosphoribosylformylglycinamidine synthase (EC 6.3.5.3), encoded by WP_007503651.1 and WP_007503653.1 and WP_007503654.1.
- ATP + 2-(Formamido)-N1-(5-phospho-D-ribosyl)acetamidine => ADP + 5-amino-1-(5-phospho-D-ribosyl)imidazole + H+ + Phosphate in the cytosol. Phosphoribosylaminoimidazole synthetase (EC 6.3.3.1), encoded by WP_007503647.1.

Genes: WP_007503451.1, WP_007503647.1, WP_007503651.1, WP_007503653.1, WP_007503654.1

Subsystem: Nucleotides and nucleic acids